A KEGG organism pathway
Organism: Peromyscus leucopus (white-footed mouse) (Eukaryotes > Animals > Mammals > Rodents)
Projected from a reference pathway through KEGG orthologs, so not all of it need apply to this organism.

Interactions and regulation (reference wiring, genes placed by orthology)
  Key: -> activation, -| inhibition, => induced expression, =| repressed expression, --- binding, -+- dissociation, ..> indirect effect, -/- lost interaction, ... state change.
  Tlr5 -> Nfkb1/Rela
  Nfkb1/Rela => Tnf
  Tlr2 -> Nfkb1/Rela
  Tlr4 -> Nfkb1/Rela
  Ifng -> Ifngr2/114686090 [IFNGR1]
  Ifngr2/114686090 [IFNGR1] -> Stat1
  Stat1 => Tbx21
  Tbx21 -| Il4 (expression)
  Tbx21 => Il12rb2
  Il12rb2 -> Stat4
  Il12rb2 => Il18r1/Il18rap (indirect effect)
  Stat4 => Il2
  Il18r1/Il18rap -> Jun; Nfkb1/Rela (indirect effect)
  Jun => Ifng
  Nfkb1/Rela => Ifng
  Il18 -> Il18r1/Il18rap
  Nfkb1/Rela => Il12a/Il12b
  Il12a/Il12b -> Il12rb2
  Tgfb1/Tgfb2/Tgfb3 -> Smad2/Smad3 (indirect effect)
  Il6 -> Stat3 (indirect effect)
  Stat3 => Il21
  Il21 -> Il21r
  Il21r -> Stat3
  Stat3 -> Il23r (indirect effect)
  Il23r -> Stat3
  Stat3 => Rorc; Rora/119086093 [NR1F1]
  Rora/119086093 [NR1F1] => Il17a/Il17f; Il22
  Rorc => Il17a/Il17f; Il22
  Foxp3 -| Rorc
  Il23a -> Il23r
  Il4 -> Il4r; Il2rg
  Il2rg -> Stat6
  Stat6 => Gata3; Il10
  Gata3 => Il4 (indirect effect)
  Gata3 -| Ifng (indirect effect)
  Il4r -> Stat6
  Maf => Il4
  Nfatc1 => Il4
  Tgfb1/Tgfb2/Tgfb3 -> Foxp3 (indirect effect)

Genes
  Il23a (114681748): interleukin-23 subunit alpha [K05426]
  Il4 (114681924): interleukin-4 [K05430]
  Rela (114682099): transcription factor p65 [K04735]
  Stat3 (114682786): signal transducer and activator of transcription 3 isoform X1 [K04692]
  Nfkb1 (114683205): nuclear factor NF-kappa-B p105 subunit [K02580]
  Rorc (114683221): LOW QUALITY PROTEIN: nuclear receptor ROR-gamma [K08534]
  Tgfb1 (114685302): transforming growth factor beta-1 proprotein [K13375]
  114686090: interferon gamma receptor 1 [K05132]
  114686347: HLA class II histocompatibility antigen, DP alpha 1 chain isoform X1 [K06752]
  114686357: HLA class II histocompatibility antigen, DP beta 1 chain isoform X1 [K06752]
  114686361: HLA class II histocompatibility antigen, DO alpha chain isoform X1 [K06752]
  114686362: class II histocompatibility antigen, M beta 1 chain [K06752]
  114686363: class II histocompatibility antigen, M alpha chain isoform X1 [K06752]
  114689124: rano class II histocompatibility antigen, A beta chain [K06752]
  114689125: HLA class II histocompatibility antigen, DO beta chain isoform X1 [K06752]
  Il6 (114689756): interleukin-6 [K05405]
  Il12b (114689882): interleukin-12 subunit beta [K05425]
  Il18 (114690242): interleukin-18 [K05482]
  Il18r1 (114690862): interleukin-18 receptor 1 [K05173]
  Il18rap (114690863): interleukin 18 receptor accessory protein [K05174]
  Smad3 (114691539): mothers against decapentaplegic homolog 3 [K23605]
  Il12a (114691738): interleukin-12 subunit alpha [K05406]
  Rora (114691832): nuclear receptor ROR-alpha isoform X1 [K08532]
  Il4r (114692223): interleukin-4 receptor subunit alpha isoform X1 [K05071]
  Il21r (114692225): interleukin-21 receptor isoform X2 [K05075]
  Il17f (114692387): interleukin-17F [K05494]
  Il17a (114692388): interleukin-17A [K05489]
  Tbx21 (114692985): LOW QUALITY PROTEIN: T-box transcription factor TBX21 [K10166]
  Ifng (114693330): interferon gamma [K04687]
  Il22 (114693331): interleukin-22 [K05445]
  Jun (114693768): transcription factor AP-1 [K04448]
  Smad2 (114694883): mothers against decapentaplegic homolog 2 [K04500]
  Nfatc1 (114694913): nuclear factor of activated T-cells, cytoplasmic 1 isoform X1 [K04446]
  Maf (114697438): LOW QUALITY PROTEIN: transcription factor Maf [K09035]
  Tgfb3 (114697904): transforming growth factor beta-3 proprotein [K13377]
  Il10 (114698039): interleukin-10 [K05443]
  Tgfb2 (114698210): transforming growth factor beta-2 proprotein isoform X1 [K13376]
  Ifngr2 (114698434): interferon gamma receptor 2 isoform X1 [K05133]
  Il23r (114700907): interleukin-23 receptor [K05065]
  Il12rb2 (114700924): LOW QUALITY PROTEIN: interleukin-12 receptor subunit beta-2 [K05064]
  Foxp3 (114701283): forkhead box protein P3 [K10163]
  Stat6 (114704789): signal transducer and activator of transcription 6 isoform X1 [K11225]
  Stat1 (114705035): signal transducer and activator of transcription 1-alpha/beta [K11220]
  Stat4 (114705439): signal transducer and activator of transcription 4 isoform X1 [K11222]
  Tlr4 (114705782): toll-like receptor 4 isoform X2 [K10160]
  Tnf (114705817): tumor necrosis factor [K03156]
  114705818: H-2 class II histocompatibility antigen, I-E beta chain isoform X1 [K06752]
  114705822: H-2 class II histocompatibility antigen, A-K alpha chain [K06752]
  114705823: H-2 class II histocompatibility antigen, A-F alpha chain [K06752]
  114705840: H-2 class II histocompatibility antigen, I-E beta chain [K06752]
  114705842: H-2 class II histocompatibility antigen, E-D beta chain-like [K06752]
  114705843: H-2 class II histocompatibility antigen, A beta chain [K06752]
  114705896: H-2 class II histocompatibility antigen, E-K alpha chain [K06752]
  Il21 (114707173): interleukin-21 [K05434]
  Il2 (114707177): interleukin-2 [K05429]
  Gata3 (114708325): trans-acting T-cell-specific transcription factor GATA-3 isoform X1 [K17895]
  Nod2 (114708503): LOW QUALITY PROTEIN: nucleotide-binding oligomerization domain-containing protein 2 [K10165]
  Il2rg (114708654): cytokine receptor common subunit gamma [K05070]
  Il1b (114709520): interleukin-1 beta [K04519]
  Il1a (114709525): interleukin-1 alpha [K04383]
  Tlr2 (114710188): toll-like receptor 2 [K10159]
  Tlr5 (114710423): LOW QUALITY PROTEIN: toll-like receptor 5 [K10168]
  119086093: RAR-related orphan receptor alpha [K08532]

This pathway is Inflammatory bowel disease - Peromyscus leucopus (white-footed mouse).
KEGG pathway pleu05321
Class: Human Diseases > Immune disease

Inflammatory bowel disease (IBD), which includes Crohn disease (CD) and ulcerative colitis (UC), is characterized by chronic inflammation of the gastrointestinal tract due to environmental and genetic factors, infectious microbes, and the dysregulated immune system. Although many environmental factors (for example, geographic locations, smoking, etc.) affect the development of IBD, the most crucial might be the luminal (external) environment of the epithelial cells. There are pathogens that are found in increasing frequency in IBD. The microbial components such as flagellin, peptidoglycan, and lipopolysaccharide are recognized by receptors such as toll-like receptors (TLRs) and nucleotide-binding oligomerization domain (NOD) proteins, and also by antigen-presenting cells (APCs) in genetically susceptible host. The TLR recognition triggers the activation of NF-kappaB, leading to an inflammatory response. APC-expressed gene NOD2 has been associated with Crohn disease. In case of mutations of NOD2, negative regulation of IL-12 production is reduced with the stimulation of muramyl dipeptide (MDP), leading to CD. In addition, the APC mediates the differentiation of naive T cells into effector T cells (Th1, Th17, Th2) and natural killer T (NKT) cells. Th1 and Th17 cells produce high levels of IFN-gamma and IL-17, -22, respectively, both of which promote CD. In contrast, Th2 cells produce IL-4, -5, -10, which together with IL-13 from NKT induce UC.

Diseases
  Inflammatory bowel disease (IBD) (H01227)

Related pathways
  Cytokine-cytokine receptor interaction; Antigen processing and presentation; Toll-like receptor signaling pathway; NOD-like receptor signaling pathway; JAK-STAT signaling pathway; Th17 cell differentiation; T cell receptor signaling pathway
